# Amino acid metabolism > biosynthesis > glutamate family > glutamate-derived amino acids > arginine > carbamoyl phosphate synthetase heterodimer > large subunit

Organism: Calamus simplicifolius
Source: MapMan bin assignment (PLAZA 5.0)

Genes assigned to this bin (1):
- CALSI_Maker00031911

Identifier: 4.1.1.1.2.1.1
Parent bin: Amino acid metabolism > biosynthesis > glutamate family > glutamate-derived amino acids > arginine > carbamoyl phosphate synthetase heterodimer
